MapMan bin: Photosynthesis > photophosphorylation > photosystem II > PS-II complex > reaction center complex
Species: Oryza sativa Japonica Group
Database: MapMan bin assignment (MapMan store resource 541)
Identifier: 1.1.1.2.1
Parent bin: Photosynthesis > photophosphorylation > photosystem II > PS-II complex
Child terms with annotated genes: Photosynthesis > photophosphorylation > photosystem II > PS-II complex > reaction center complex > component D1/PsbA (4); Photosynthesis > photophosphorylation > photosystem II > PS-II complex > reaction center complex > component D2/PsbD (4); Photosynthesis > photophosphorylation > photosystem II > PS-II complex > reaction center complex > component CP47/PsbB (3); Photosynthesis > photophosphorylation > photosystem II > PS-II complex > reaction center complex > component CP43/PsbC (4); Photosynthesis > photophosphorylation > photosystem II > PS-II complex > reaction center complex > cytochrome b559 heterodimer (5); Photosynthesis > photophosphorylation > photosystem II > PS-II complex > reaction center complex > component PsbI (1)

Photosynthesis > photophosphorylation > photosystem II > PS-II complex > reaction center complex > component D1/PsbA (4):
- LOC_Os04g16770
- LOC_Os08g35420
- LOC_Os10g21192
- p0c434|psba_orysj

Photosynthesis > photophosphorylation > photosystem II > PS-II complex > reaction center complex > component D2/PsbD (4):
- LOC_Os02g24634
- LOC_Os04g16872
- LOC_Os10g41689
- p0c437|psbd_orysj

Photosynthesis > photophosphorylation > photosystem II > PS-II complex > reaction center complex > component CP47/PsbB (3):
LOC_Os06g39708, LOC_Os10g21310, p0c364|psbb_orysj

Photosynthesis > photophosphorylation > photosystem II > PS-II complex > reaction center complex > component CP43/PsbC (4):
LOC_Os02g24632, p0c367|psbc_orysj, LOC_Os04g16874, LOC_Os10g21212

Photosynthesis > photophosphorylation > photosystem II > PS-II complex > reaction center complex > cytochrome b559 heterodimer (5):
- LOC_Os06g39728
- LOC_Os08g15322
- LOC_Os10g21298
- p0c370|psbe_orysj
- p0c401|psbf_orysj

Photosynthesis > photophosphorylation > photosystem II > PS-II complex > reaction center complex > component PsbI (1):
- p0c407|psbi_orysj
